Glutamate metabolism in Lactobacillus animalis NP51
Subsystem of AGORA2 Lactobacillus animalis NP51, a genome-scale metabolic model of Lactobacillus animalis NP51, version 2.01. It holds 3 reactions and 3 genes.
Reactions are grouped by the subsystem they have in other AGORA2 strains.

- D-Glutamate ⇌ L-glutamate in the cytoplasm. glutamate racemase (EC 5.1.1.3), encoded by C0L91_RS02695. MetaNetX MNXR31606.
- ATP + L-glutamate + Ammonium → ADP + L-glutamine + H+ + phosphate in the cytoplasm. Glutamine Synthetase (EC 6.3.1.2), encoded by C0L91_RS05060. Rhea 16172; KEGG R00253; MetaNetX MNXR100024.
- L-glutamate + H2O + NADP+ ⇌ 2-Oxoglutarate + H+ + NADPH + Ammonium in the cytoplasm. glutamate dehydrogenase (NADP) (EC 1.4.1.4), encoded by C0L91_RS08055. MetaNetX MNXR82980.